Organism: Allium sativum
Source: MapMan bin assignment (PLAZA 5.0)

Genes assigned to this bin (2):
- Asa1G03933
- Asa6G02306

MapMan bin: Phytohormone action > gibberellin > perception and signal transduction > receptor protein (GID1)
Identifier: 11.6.2.1
Parent bin: Phytohormone action > gibberellin > perception and signal transduction
